EMBL GEMs Actinomyces glycerinitolerans: Transport
Organism: Actinomyces glycerinitolerans
80 reactions and 88 genes.
The model file names no subsystems; reactions are grouped by the subsystem or pathway that their identifiers have in BiGG, VMH, KEGG or MetaCyc, so a group may be only a fragment of its pathway.

reaction | equation | compartment | EC | gene rule | PMID
2  hydroxymethyl phenol transport inout via proton symport | H+ [extracellular space] + 2 Hydroxymethyl phenol [extracellular space] <=> H+ [cytosol] + 2 Hydroxymethyl phenol [cytosol] | several | - | - | -
2 Phosphoglycolate transport inout via proton symport | H+ [extracellular space] + 2-Phosphoglycolate [extracellular space] <=> 2-Phosphoglycolate [cytosol] + H+ [cytosol] | several | - | - | -
L arabinitol transport via passive diffusion | L Arabinitol [extracellular space] <=> L Arabinitol [cytosol] | several | - | - | -
4 aminobenzoate extracellular to cytosol | 4-Aminobenzoate [extracellular space] <=> 4-Aminobenzoate [cytosol] | several | - | - | -
Agmatine/putrescine antiporter (periplasm) | Putrescine [cytosol] + Agmatine [periplasm] <=> Agmatine [cytosol] + Putrescine [periplasm] | several | - | - | -
L-arabinose transport via ABC system | ATP [cytosol] + H2O [cytosol] + L-Arabinose [extracellular space] => ADP [cytosol] + L-Arabinose [cytosol] + H+ [cytosol] + Phosphate [cytosol] | several | 3.6.3.17 | WP_083565773.1 or (WP_073327000.1 and WP_073327706.1 and WP_073333635.1) | -
L-arabinose transport via proton symport | L-Arabinose [extracellular space] + H+ [extracellular space] <=> L-Arabinose [cytosol] + H+ [cytosol] | several | - | WP_073329452.1 | -
Arbutin transport via PEPPyr PTS | Phosphoenolpyruvate [cytosol] + Arbutin [extracellular space] => Arbutin 6-phosphate [cytosol] + Pyruvate [cytosol] | several | - | - | -
L asparagine reversible transport via proton symport | L-Asparagine [extracellular space] + H+ [extracellular space] <=> L-Asparagine [cytosol] + H+ [cytosol] | several | - | - | -
Calcium efflux  via ABC system | ATP [cytosol] + Calcium [cytosol] + H2O [cytosol] => ADP [cytosol] + H+ [cytosol] + Phosphate [cytosol] + Calcium [extracellular space] | several | 3.6.3, 3.6.3.8 | WP_073333350.1 | -
Choline transport via ABC system | ATP [cytosol] + H2O [cytosol] + Choline [extracellular space] => ADP [cytosol] + Choline [cytosol] + H+ [cytosol] + Phosphate [cytosol] | several | - | WP_073328121.1 and WP_073328124.1 and WP_073328163.1 and WP_083565477.1 | -
Choline sulfate transport in via ABC system | ATP [cytosol] + H2O [cytosol] + Choline sulfate [extracellular space] => ADP [cytosol] + H+ [cytosol] + Phosphate [cytosol] + Choline sulfate [cytosol] | several | - | - | -
Cobalt (Co+2) transport via diffusion (extracellular to cytoplasm) | Co2+ [cytosol] <=> Co2+ [extracellular space] | several | - | - | -
L-carnitine transport via ABC system | ATP [cytosol] + H2O [cytosol] + L-Carnitine [extracellular space] => ADP [cytosol] + L-Carnitine [cytosol] + H+ [cytosol] + Phosphate [cytosol] | several | - | WP_073328121.1 and WP_073328124.1 and WP_073328163.1 and WP_083565477.1 | -
L cystine transport via ABC system | ATP [cytosol] + H2O [cytosol] + L-Cystathionine [extracellular space] => ADP [cytosol] + L-Cystathionine [cytosol] + H+ [cytosol] + Phosphate [cytosol] | several | - | - | -
D-alanine transport via proton symport | D-Alanine [extracellular space] + H+ [extracellular space] <=> D-Alanine [cytosol] + H+ [cytosol] | several | - | WP_073330657.1 or WP_073331353.1 | -
Dextrin transport in via proton symport | H+ [extracellular space] + Dextrin [extracellular space] => H+ [cytosol] + Dextrin [cytosol] | several | - | - | -
Dipeptide transport via ABC system  cgly | ATP [cytosol] + H2O [cytosol] + Cys-Gly [extracellular space] => ADP [cytosol] + Cys-Gly [cytosol] + H+ [cytosol] + Phosphate [cytosol] | several | - | WP_073327358.1 and WP_073331933.1 and WP_073331936.1 and WP_073331939.1 | -
Iron (II) transport via ABC system | ATP [cytosol] + H2O [cytosol] + Fe2+ [extracellular space] => ADP [cytosol] + Fe2+ [cytosol] + H+ [cytosol] + Phosphate [cytosol] | several | - | WP_073327240.1 or WP_073333880.1 or (WP_073331089.1 and WP_083565463.1) | -
Iron (III) transport via ABC system | ATP [cytosol] + H2O [cytosol] + Fe3+ [extracellular space] => ADP [cytosol] + Fe3+ [cytosol] + H+ [cytosol] + Phosphate [cytosol] | several | 3.6.3.30 | (WP_073331089.1 and WP_083565463.1) or (WP_073332467.1 and WP_073332470.1 and WP_073332742.1) or (WP_073332467.1 and WP_073332470.1 and WP_083565852.1) | -
Folate transport via proton simport | H+ [extracellular space] + Folate [extracellular space] <=> H+ [cytosol] + Folate [cytosol] | several | - | - | -
D galactose transport in via proton symport | D-Galactose [extracellular space] + H+ [extracellular space] => D-Galactose [cytosol] + H+ [cytosol] | several | - | WP_073331989.1 | -
Galactitol transport via PEP:Pyr PTS | Phosphoenolpyruvate [cytosol] + Galactitol [extracellular space] => Galactitol 1-phosphate [cytosol] + Pyruvate [cytosol] | several | - | WP_073329933.1 and WP_073329936.1 and WP_083565738.1 | -
D-galacturonate transport via proton symport, reversible | D-Galacturonate [extracellular space] + H+ [extracellular space] <=> D-Galacturonate [cytosol] + H+ [cytosol] | several | - | WP_073328661.1 | -
D-glucose transport via ABC system | ATP [cytosol] + H2O [cytosol] + D-Glucose [extracellular space] => ADP [cytosol] + D-Glucose [cytosol] + H+ [cytosol] + Phosphate [cytosol] | several | 3.6.3.17 | WP_073327007.1 and WP_073327008.1 and WP_073327996.1 | -
D gluconate transport via proton symport | H+ [extracellular space] + D Gluconate [extracellular space] => H+ [cytosol] + D Gluconate [cytosol] | several | - | WP_073331142.1 | -
D-gluconate transport via proton symport, reversible | D-Gluconate [extracellular space] + H+ [extracellular space] <=> D-Gluconate [cytosol] + H+ [cytosol] | several | - | WP_073331142.1 | -
D-glucuronate transport via proton symport, reversible | D-Glucuronate [extracellular space] + H+ [extracellular space] <=> D-Glucuronate [cytosol] + H+ [cytosol] | several | - | WP_073328661.1 | -
L-glutamine transport via ABC system | ATP [cytosol] + H2O [cytosol] + L-Glutamine [extracellular space] => ADP [cytosol] + L-Glutamine [cytosol] + H+ [cytosol] + Phosphate [cytosol] | several | 3.6.3.21 | WP_073330619.1 and WP_073333167.1 and WP_073333171.1 and WP_083565802.1 | -
L-glutamate transport via ABC system | ATP [cytosol] + H2O [cytosol] + L-Glutamate [extracellular space] => ADP [cytosol] + L-Glutamate [cytosol] + H+ [cytosol] + Phosphate [cytosol] | several | 3.6.3.21 | WP_073329188.1 and WP_073333165.1 | -
L glutamate transport via proton symport  reversible | L-Glutamate [extracellular space] + H+ [extracellular space] <=> L-Glutamate [cytosol] + H+ [cytosol] | several | - | WP_073326976.1 | -
Glucan transport via ATP transporter | ATP [cytosol] + H2O [cytosol] + Beta-1,3/1,4-glucan (Barley, n=6, Glc beta1->3,4 Glc) [extracellular space] => ADP [cytosol] + H+ [cytosol] + Phosphate [cytosol] + Beta-1,3/1,4-glucan (Barley, n=6, Glc beta1->3,4 Glc) [cytosol] | several | - | - | -
Glucan transport via ATP transporter | ATP [cytosol] + H2O [cytosol] + Beta-1,3/1,4-glucan (Barley, n=4, Glc beta1->3,4 Glc) [extracellular space] => ADP [cytosol] + H+ [cytosol] + Phosphate [cytosol] + Beta-1,3/1,4-glucan (Barley, n=4, Glc beta1->3,4 Glc) [cytosol] | several | - | - | -
Glycine betaine transport via ABC system | ATP [cytosol] + H2O [cytosol] + Glycine betaine [extracellular space] => ADP [cytosol] + Glycine betaine [cytosol] + H+ [cytosol] + Phosphate [cytosol] | several | - | WP_073328121.1 and WP_073328124.1 and WP_073328163.1 and WP_083565477.1 | -
Glycine betaine transport via proton symport, reversible | Glycine betaine [extracellular space] + H+ [extracellular space] <=> Glycine betaine [cytosol] + H+ [cytosol] | several | - | - | -
Sn-Glycerol 3-phosphate transport via ABC system | ATP [cytosol] + H2O [cytosol] + Glycerol 3-phosphate [extracellular space] => ADP [cytosol] + Glycerol 3-phosphate [cytosol] + H+ [cytosol] + Phosphate [cytosol] | several | 3.6.3.20 | WP_073329486.1 and WP_073329489.1 and WP_083565703.1 | -
Glycerol transport via uniport (facilitated diffusion) | Glycerol [extracellular space] => Glycerol [cytosol] | several | - | WP_073330061.1 | -
L histidine reversible transport via proton symport | H+ [extracellular space] + L-Histidine [extracellular space] <=> H+ [cytosol] + L-Histidine [cytosol] | several | - | WP_073327310.1 | -
Hydroquinone transport inout via proton symport | H+ [extracellular space] + Hydroquinone [extracellular space] <=> H+ [cytosol] + Hydroquinone [cytosol] | several | - | - | -
L isoleucine reversible transport via proton symport | H+ [extracellular space] + L-Isoleucine [extracellular space] <=> H+ [cytosol] + L-Isoleucine [cytosol] | several | - | WP_083565835.1 or (WP_073331021.1 and WP_073331024.1) | -
Inositol transport in via ABC transport | ATP [cytosol] + H2O [cytosol] + Myo-Inositol [extracellular space] => ADP [cytosol] + H+ [cytosol] + Myo-Inositol [cytosol] + Phosphate [cytosol] | several | - | WP_073332323.1 and WP_073332328.1 and WP_073332331.1 and WP_083565454.1 | -
Inositol transport in via proton symport | H+ [extracellular space] + Myo-Inositol [extracellular space] <=> H+ [cytosol] + Myo-Inositol [cytosol] | several | - | WP_073328484.1 or WP_073329079.1 | -
Potassium transport via uniport (facilitated diffusion) | Potassium [extracellular space] => Potassium [cytosol] | several | - | WP_083565883.1 | -
Lactose transport via ABC system (import) | ATP [cytosol] + H2O [cytosol] + Lactose [extracellular space] => ADP [cytosol] + H+ [cytosol] + Lactose [cytosol] + Phosphate [cytosol] | several | - | WP_083565694.1 and WP_083565696.1 and WP_083565781.1 | -
L leucine reversible transport via proton symport | H+ [extracellular space] + L-Leucine [extracellular space] <=> H+ [cytosol] + L-Leucine [cytosol] | several | - | WP_083565835.1 or (WP_073331021.1 and WP_073331024.1) | -
L-leucine transport in via sodium symport | L-Leucine [periplasm] + Sodium [periplasm] <=> L-Leucine [cytosol] + Sodium [cytosol] | several | - | WP_083565835.1 | -
Laminoribiose transport via ABC-transporter | ATP [cytosol] + H2O [cytosol] + Laminaribiose [extracellular space] => ADP [cytosol] + H+ [cytosol] + Phosphate [cytosol] + Laminaribiose [cytosol] | several | - | - | -
L lysine transport out via proton antiport reversible | L-Lysine [cytosol] + H+ [extracellular space] => H+ [cytosol] + L-Lysine [extracellular space] | several | - | WP_073331785.1 | -
Malate HNa lactate antiporter | L-Lactate [cytosol] + Sodium [cytosol] + 2 H+ [extracellular space] + L-Malate [extracellular space] => 2 H+ [cytosol] + L-Malate [cytosol] + L-Lactate [extracellular space] + Sodium [extracellular space] | several | - | WP_073329679.1 | -
Maltose transport via ABC system | ATP [cytosol] + H2O [cytosol] + Maltose [extracellular space] => ADP [cytosol] + H+ [cytosol] + Maltose [cytosol] + Phosphate [cytosol] | several | 3.6.3.19 | (WP_073326992.1 and WP_073327697.1 and WP_073327745.1) or (WP_073327007.1 and WP_073327008.1 and WP_073327996.1) | -
MALTHPabc | ATP [cytosol] + H2O [cytosol] + Maltoheptaose [extracellular space] => ADP [cytosol] + H+ [cytosol] + Maltoheptaose [cytosol] + Phosphate [cytosol] | several | - | WP_073327007.1 and WP_073327008.1 and WP_073327996.1 | -
Maltose transport via PEP:Pyr PTS | Phosphoenolpyruvate [cytosol] + Maltose [extracellular space] => Maltose 6'-phosphate [cytosol] + Pyruvate [cytosol] | several | - | - | -
D-mannose transport via PEP:Pyr PTS | Phosphoenolpyruvate [cytosol] + D-Mannose [extracellular space] => D-Mannose 6-phosphate [cytosol] + Pyruvate [cytosol] | several | - | WP_073327682.1 | -
Mannotetraose transport via ABC transporter | ATP [cytosol] + H2O [cytosol] + Mannotetraose [extracellular space] => ADP [cytosol] + H+ [cytosol] + Phosphate [cytosol] + Mannotetraose [cytosol] | several | - | - | -
L-methionine transport via ABC system | ATP [cytosol] + H2O [cytosol] + L-Methionine [extracellular space] => ADP [cytosol] + H+ [cytosol] + L-Methionine [cytosol] + Phosphate [cytosol] | several | - | WP_073329500.1 and WP_073329503.1 and WP_073329506.1 | -
Magnesium transport in/out via permease (no H+) | Magnesium [extracellular space] => Magnesium [cytosol] | several | - | WP_073327341.1 or WP_073327411.1 | -
Manganese transport via ABC system | ATP [cytosol] + H2O [cytosol] + Mn2+ [extracellular space] => ADP [cytosol] + H+ [cytosol] + Mn2+ [cytosol] + Phosphate [cytosol] | several | 3.6.3.35 | WP_073331565.1 and WP_073331567.1 | -
Manganese transport in via proton symport | H+ [extracellular space] + Mn2+ [extracellular space] => H+ [cytosol] + Mn2+ [cytosol] | several | - | WP_073327752.1 | -
Methanesulfonate transport via ABC system | ATP [cytosol] + H2O [cytosol] + Methanesulfonate [extracellular space] => ADP [cytosol] + H+ [cytosol] + Methanesulfonate [cytosol] + Phosphate [cytosol] | several | - | - | -
Sodium proton antiporter (H:NA is 2) | Sodium [cytosol] + 2 H+ [extracellular space] => 2 H+ [cytosol] + Sodium [extracellular space] | several | - | WP_073331780.1 | -
Nitrite transport in via proton symport, reversible | H+ [extracellular space] + Nitrite [extracellular space] <=> H+ [cytosol] + Nitrite [cytosol] | several | - | WP_083565245.1 | -
Nitrate transport in via proton symport | H+ [extracellular space] + Nitrate [extracellular space] => H+ [cytosol] + Nitrate [cytosol] | several | - | WP_083565245.1 | -
O-antigen unit (O5) translocase | H+ [periplasm] + Undecaprenyl diphosphate galactose-rhamnose-mannose-abequose-acetyl [cytosol] => H+ [cytosol] + Undecaprenyl diphosphate galactose-rhamnose-mannose-abequose-acetyl [periplasm] | several | - | - | -
O-antigen unit (O5) translocase | Undecaprenyl diphosphate galactose-rhamnose-mannose-abequose-acetyl [periplasm] => Undecaprenyl diphosphate galactose-rhamnose-mannose-abequose-acetyl [extracellular space] | several | - | - | -
L-proline transport via ABC system | ATP [cytosol] + H2O [cytosol] + L-Proline [extracellular space] => ADP [cytosol] + H+ [cytosol] + Phosphate [cytosol] + L-Proline [cytosol] | several | - | WP_073328121.1 and WP_073328124.1 and WP_073328163.1 and WP_083565477.1 | -
D-ribose transport via ABC system | ATP [cytosol] + H2O [cytosol] + D-Ribose [extracellular space] => ADP [cytosol] + H+ [cytosol] + Phosphate [cytosol] + D-Ribose [cytosol] | several | 3.6.3.17 | (WP_073327007.1 and WP_073327008.1 and WP_073327996.1) or (WP_073327718.1 and WP_083565358.1 and WP_083565425.1 and WP_083565428.1) | -
Sucrose transport via PEP:Pyr PTS | Phosphoenolpyruvate [cytosol] + Sucrose [extracellular space] => Pyruvate [cytosol] + Sucrose 6-phosphate [cytosol] | several | - | WP_073332272.1 | -
Thymidine transport in via proton symport | H+ [extracellular space] + Thymidine [extracellular space] => H+ [cytosol] + Thymidine [cytosol] | several | - | - | -
Trehalose  transport via ABC system | ATP [cytosol] + H2O [cytosol] + Trehalose [extracellular space] => ADP [cytosol] + H+ [cytosol] + Phosphate [cytosol] + Trehalose [cytosol] | several | - | WP_073327007.1 and WP_073327008.1 and WP_073327996.1 | -
Uracil transport in via proton symport | H+ [extracellular space] + Uracil [extracellular space] => H+ [cytosol] + Uracil [cytosol] | several | - | WP_073333310.1 | -
L valine reversible transport via proton symport | H+ [extracellular space] + L-Valine [extracellular space] <=> H+ [cytosol] + L-Valine [cytosol] | several | - | WP_083565835.1 or (WP_073331021.1 and WP_073331024.1) | -
Xylotriose ABC transport | ATP [cytosol] + H2O [cytosol] + Xylotriose [extracellular space] => ADP [cytosol] + H+ [cytosol] + Phosphate [cytosol] + Xylotriose [cytosol] | several | - | - | -
D-xylose transport via ABC system | ATP [cytosol] + H2O [cytosol] + D-Xylose [extracellular space] => ADP [cytosol] + H+ [cytosol] + Phosphate [cytosol] + D-Xylose [cytosol] | several | - | (WP_073327007.1 and WP_073327008.1 and WP_073327996.1) or (WP_073327624.1 and WP_073327722.1 and WP_083565364.1) or (WP_073328533.1 and WP_073328535.1 and WP_083565740.1) | -
Oligo-xylan ABC transport | ATP [cytosol] + H2O [cytosol] + Xylan (4 backbone units, 1 glcur side chain) [extracellular space] => ADP [cytosol] + H+ [cytosol] + Phosphate [cytosol] + Xylan (4 backbone units, 1 glcur side chain) [cytosol] | several | - | - | -
Xylobiose ABC transport | ATP [cytosol] + H2O [cytosol] + Xylobiose [extracellular space] => ADP [cytosol] + H+ [cytosol] + Phosphate [cytosol] + Xylobiose [cytosol] | several | - | - | -
D-xylose transport in via proton symport | H+ [extracellular space] + D-Xylose [extracellular space] => H+ [cytosol] + D-Xylose [cytosol] | several | - | WP_073331989.1 | -
Copper transport via ABC system | ATP [cytosol] + H2O [cytosol] + Cu2+ [extracellular space] => ADP [cytosol] + Cu2+ [cytosol] + H+ [cytosol] + Phosphate [cytosol] | several | 3.6.3.4 | WP_073333674.1 | -
Copper export via ATPase | ATP [cytosol] + Cu2+ [cytosol] + H2O [cytosol] => ADP [cytosol] + H+ [cytosol] + Phosphate [cytosol] + Cu2+ [extracellular space] | several | 3.6.3.4 | WP_073333674.1 | -
Zinc transport out via antiport | Zinc [cytosol] + H+ [extracellular space] + Potassium [extracellular space] => H+ [cytosol] + Potassium [cytosol] + Zinc [extracellular space] | several | - | WP_073327405.1 | -
Zinc transport via ABC system | ATP [cytosol] + H2O [cytosol] + Zinc [extracellular space] => ADP [cytosol] + H+ [cytosol] + Phosphate [cytosol] + Zinc [cytosol] | several | 3.6.3.5 | WP_073331565.1 and WP_073331567.1 | -

Genes: WP_083565773.1, WP_073327000.1, WP_073327706.1, WP_073333635.1, WP_073329452.1, WP_073333350.1, WP_073328121.1, WP_073328124.1, WP_073328163.1, WP_083565477.1, WP_073333674.1, WP_073330657.1, WP_073331353.1, WP_073327358.1, WP_073331933.1, WP_073331936.1, WP_073331939.1, WP_073327240.1, WP_073333880.1, WP_073331089.1, WP_083565463.1, WP_073332467.1, WP_073332470.1, WP_073332742.1, WP_083565852.1, WP_073331989.1, WP_073329933.1, WP_073329936.1, WP_083565738.1, WP_073328661.1, WP_073327007.1, WP_073327008.1, WP_073327996.1, WP_073331142.1, WP_073330619.1, WP_073333167.1, WP_073333171.1, WP_083565802.1, WP_073329188.1, WP_073333165.1, WP_073326976.1, WP_073329486.1, WP_073329489.1, WP_083565703.1, WP_073330061.1, WP_073327310.1, WP_083565835.1, WP_073331021.1, WP_073331024.1, WP_073332323.1, WP_073332328.1, WP_073332331.1, WP_083565454.1, WP_073328484.1, WP_073329079.1, WP_083565883.1, WP_083565694.1, WP_083565696.1, WP_083565781.1, WP_073331785.1, WP_073329679.1, WP_073326992.1, WP_073327697.1, WP_073327745.1, WP_073327682.1, WP_073329500.1, WP_073329503.1, WP_073329506.1, WP_073327341.1, WP_073327411.1, WP_073331565.1, WP_073331567.1, WP_073327752.1, WP_073331780.1, WP_083565245.1, WP_073327718.1, WP_083565358.1, WP_083565425.1, WP_083565428.1, WP_073332272.1, WP_073333310.1, WP_073327624.1, WP_073327722.1, WP_083565364.1, WP_073328533.1, WP_073328535.1, WP_083565740.1, WP_073327405.1